One subsystem of EMBL GEMs endosymbiont of Ridgeia piscesae, a genome-scale metabolic model of endosymbiont of Ridgeia piscesae: 7 reactions and 7 genes.
The model file names no subsystems; reactions are grouped by the subsystem or pathway that their identifiers have in BiGG, VMH, KEGG or MetaCyc, so a group may be only a fragment of its pathway.

1. Quinon:iron(III) oxidoreductase
   2 Fe3+ [extracellular space] + Ubiquinol [cytosol] → 2 Fe2+ [extracellular space] + 2 H+ [extracellular space] + Ubiquinone [cytosol]

2. Flavodoxin : nadp reductase
   2 Flavodoxin reduced + H+ + NADH + 2 NADP+ ⇌ 2 Flavodoxin semi oxidized + NAD+ + 2 NADPH  (cytosol)

3. Ferredoxin NADPH linked hydrogenase
   2 H2 + NADP+ + Ferredoxin (oxidized form 4:2) ⇌ 3 H+ + NADPH + Ferredoxin (reduced form 4:2)  (cytosol)

4. NADH dehydrogenase
   3 H+ [cytosol] + NADH [cytosol] + Ubiquinone [cytosol] → NAD+ [cytosol] + 2 H+ [extracellular space] + Ubiquinol [cytosol]
   Genes: WP_006474948.1 or WP_057957179.1 or WP_057957220.1 or WP_057957221.1 or WP_057957222.1

5. Cytochrome-c oxidase (2 protons translocated) periplasm, EC 1.9.3.1
   4 H+ [cytosol] + 0.5 O2 [cytosol] + 2 Ferrocytochrome C [cytosol] → H2O [cytosol] + 2 H+ [periplasm] + 2 Ferricytochrome c [cytosol]

6. Cytochrome b Cytochrome c electron transfer
   Ferrocytochrome c C42H53FeN8O6S2 + Ferricytochrome c ⇌ Ferricytochrome b + Ferrocytochrome C  (cytosol)
   Genes: WP_082626862.1

7. Cytochrome b Menaquinone oxidoreductase
   Menaquinol 8 [cytosol] + 2 Ferricytochrome b [cytosol] → Menaquinone 8 [cytosol] + 2 H+ [periplasm] + 2 Ferrocytochrome c C42H53FeN8O6S2 [cytosol]
   Genes: WP_057957154.1

Genes: WP_082626862.1, WP_057957154.1, WP_006474948.1, WP_057957179.1, WP_057957220.1, WP_057957221.1, WP_057957222.1

Subsystem: Energy Metabolism